# Pentose and glucuronate interconversions - Achromobacter denitrificans
KEGG pathway adt00040
Organism: Achromobacter denitrificans (Prokaryotes > Bacteria > Betaproteobacteria > Achromobacter)
Derived from the reference map by orthology, which does not show that the pathway is active here.
Class: Metabolism > Carbohydrate metabolism

## Reactions
- UDP-glucose <=> UDP-glucuronate. UDP-glucose + H2O + 2 NAD+ <=> UDP-glucuronate + 2 NADH + 2 H+ (R00286, EC 1.1.1.22). Catalysed by UDPglucose 6-dehydrogenase: APT56_01470.
- D-Xylulose <=> D-Xylulose 5-phosphate. ATP + D-Xylulose <=> ADP + D-Xylulose 5-phosphate (R01639, EC 2.7.1.17). Catalysed by xylulokinase: APT56_25520.
- D-Glucose 1-phosphate => UDP-glucose. UTP + D-Glucose 1-phosphate <=> Diphosphate + UDP-glucose (R00289, EC 2.7.7.9). Catalysed by UTP--glucose-1-phosphate uridylyltransferase: APT56_05355, APT56_13760.
- D-Fructuronate <=> D-Mannonate. D-Mannonate + NAD+ <=> D-Fructuronate + NADH + H+ (R02454, EC 1.1.1.57). Catalysed by fructuronate reductase: APT56_02740, APT56_24330.
- D-Mannonate <=> 2-Dehydro-3-deoxy-D-gluconate. D-Mannonate <=> 2-Dehydro-3-deoxy-D-gluconate + H2O (R05606, EC 4.2.1.8). Catalysed by mannonate dehydratase: APT56_02735.
- D-Altronate => 2-Dehydro-3-deoxy-D-gluconate. D-Altronate <=> 2-Dehydro-3-deoxy-D-gluconate + H2O (R01540, EC 4.2.1.7). Catalysed by altronate dehydratase large subunit: APT56_19575.
- D-Xylonate <=> 2-Dehydro-3-deoxy-D-xylonate. D-Xylonate <=> 2-Dehydro-3-deoxy-D-xylonate + H2O (R02429, EC 4.2.1.82). Catalysed by xylonate dehydratase: APT56_09865.
- 2,5-Dioxopentanoate => 2-Oxoglutarate. 2,5-Dioxopentanoate + NADP+ + H2O <=> 2-Oxoglutarate + NADPH + H+ (R00264, EC 1.2.1.26). Catalysed by 2,5-dioxopentanoate dehydrogenase: APT56_13510.
- 2,5-Dioxopentanoate => 2-Oxoglutarate. 2,5-Dioxopentanoate + NAD+ + H2O <=> 2-Oxoglutarate + NADH + H+ (R11768, EC 1.2.1.-). Catalysed by alpha-ketoglutaric semialdehyde dehydrogenase: APT56_01785.
- Pectate => 4-(4-Deoxy-alpha-D-gluc-4-enuronosyl)-D-galacturonate. Pectate <=> 4-(4-Deoxy-alpha-D-gluc-4-enuronosyl)-D-galacturonate + Pectate (R02361, EC 4.2.2.2). Catalysed by pectate lyase: APT56_14665.
- D-Ribulose 5-phosphate <=> D-Xylulose 5-phosphate (R01529, EC 5.1.3.1). Catalysed by ribulose-phosphate 3-epimerase: APT56_02045.
- D-Ribulose 1-phosphate <=> Glycerone phosphate + Glycolaldehyde (R12696, EC 4.1.2.17). Catalysed by L-fuculose-phosphate aldolase: APT56_19220.

## Other genes on the map
- APT56_11210: class II aldolase [K29131; EC 1.13.12.25]
